# Cationic antimicrobial peptide (CAMP) resistance - Shewanella youngdeokensis
KEGG pathway syou01503
Organism: Shewanella youngdeokensis (Prokaryotes > Bacteria > other Gammaproteobacteria > Shewanella)
The steps and any description are KEGG's general ones. This genome's genes are matched to them by orthology.
Only part of this genome's gene assignments is listed here.
Class: Human Diseases > Drug resistance: antimicrobial

Cationic antimicrobial peptides (CAMPs) play an important role in host defense against microbial infection and are key components of the innate immune response. These are found among all classes of life ranging from prokaryotes to humans. In addition to the natural peptides, thousands of synthetic variants have been produced. CAMPs weaken the integrity of the bacterial inner and outer membranes and subsequently kill bacterial cells. On the other hand, bacteria have developed a number of mechanisms against CAMPs. These resistance mechanisms include decreased affinity to CAMPs by substitution of anionic cell surface constituents with cationic molecules; biosynthesis and crosslinking of cell envelope components; external trapping mechanisms that bind or neutralize the CAMPs by direct secretion of proteins, or the release of CAMPs binding molecules from the host cell surface; membrane efflux pumps; and production of peptidases.

[Interactions and regulation (reference wiring, genes placed by orthology)]
- C18G peptide activates RGE70_04505 [phoQ].
- RGE70_04505 [phoQ] activates RGE70_11165 [phoP].
- RGE70_00695 [acrA]/RGE70_04675 [acrA]/RGE70_11070 [acrA] binds RGE70_04670 [acrB].
- The complex of RGE70_00695 [acrA]/RGE70_04675 [acrA]/RGE70_11070 [acrA] + RGE70_04670 [acrB] binds RGE70_08345 [tolC].
- lpxA activates KDO2-lipid A.

[Genes]
- lpxA (RGE70_12925): UDP-N-acetylglucosamine acyltransferase [K00677; EC 2.3.1.129]
- RGE70_00695: efflux RND transporter periplasmic adaptor subunit [K03585]
- RGE70_04675: efflux RND transporter periplasmic adaptor subunit [K03585]
- RGE70_11070: efflux RND transporter periplasmic adaptor subunit [K03585]
- RGE70_04505: ATP-binding protein [K07637; EC 2.7.13.3]
- RGE70_11165: response regulator [K07660]
- RGE70_08345: TolC family protein [K12340]
- RGE70_04670: multidrug efflux RND transporter permease subunit [K18138]
